# beta-Lactam resistance - Moraxella sp. FZFQ2102
KEGG pathway mora01501
Organism: Moraxella sp. FZFQ2102 (Prokaryotes > Bacteria > other Gammaproteobacteria > Moraxella)
The steps and any description are KEGG's general ones. This genome's genes are matched to them by orthology.
Class: Human Diseases > Drug resistance: antimicrobial

## Interactions and regulation (reference wiring, genes placed by orthology)
- Key: -> activation, -| inhibition, => induced expression, =| repressed expression, --- binding, -+- dissociation, ..> indirect effect, -/- lost interaction, ... state change.
- blaROB -| beta-Lactam antibiotics
- beta-Lactam antibiotics -| NGM44_08370 [mrcA]; NGM44_03320 [ftsI]; the complex of NGM44_04705 [acrB]/NGM44_08940 [acrB] + NGM44_04710 [acrA]/NGM44_08935 [acrA] + NGM44_01695 [tolC]/NGM44_08945 [oprM]
- beta-Lactam antibiotics -> NGM44_00630 [ampG]; oppB group (oppB, oppC, oppD, oppF, NGM44_00470 [oppA], NGM44_02580 [oppA]) (indirect effect)
- oppB group -> nagZ (indirect effect)
- NGM44_00630 [ampG] -> nagZ (indirect effect)

## Genes
- NGM44_00630: MFS transporter [K08218]
- nagZ (NGM44_07220): (GenBank) beta-N-acetylhexosaminidase [K01207; EC 3.2.1.52]
- NGM44_00470: ABC transporter substrate-binding protein [K15580]
- NGM44_02580: ABC transporter substrate-binding protein [K15580]
- oppB (NGM44_02595): (GenBank) oligopeptide ABC transporter permease OppB [K15581]
- oppC (NGM44_02600): (GenBank) oligopeptide ABC transporter permease OppC [K15582]
- oppD (NGM44_02605): (GenBank) oligopeptide ABC transporter ATP-binding protein OppD [K15583]
- oppF (NGM44_02610): (GenBank) murein tripeptide/oligopeptide ABC transporter ATP binding protein OppF [K10823]
- blaROB (NGM44_03820): (GenBank) ROB family class A beta-lactamase [K17836; EC 3.5.2.6]
- blaROB (NGM44_08055): (GenBank) ROB family class A beta-lactamase [K17836; EC 3.5.2.6]
- NGM44_04710: efflux RND transporter periplasmic adaptor subunit [K03585]
- NGM44_08935: efflux RND transporter periplasmic adaptor subunit [K03585]
- NGM44_04705: efflux RND transporter permease subunit [K18138]
- NGM44_08940: efflux RND transporter permease subunit [K18138]
- NGM44_08945: efflux transporter outer membrane subunit [K18139]
- NGM44_01695: TolC family protein [K12340]
- NGM44_08370: PBP1A family penicillin-binding protein [K05366; EC 2.4.99.28, 3.4.16.4]
- NGM44_03320: penicillin-binding protein 2 [K03587; EC 3.4.16.4]
